Organism: Rhodophyticola porphyridii. Proteins placed by automatic annotation (unreviewed entries).

Sub-pathway: pyridoxal 5'-phosphate from pyridoxine 5'-phosphate
Step 1 of 1: pyridoxal 5'-phosphate synthase (EC 1.4.3.5). Genes: pdxH (D9R08_09985, A0A3L9Y562)
  pyridoxine 5'-phosphate + O2 = pyridoxal 5'-phosphate + H2O2 [RHEA:15149]
  pyridoxamine 5'-phosphate + O2 + H2O = pyridoxal 5'-phosphate + H2O2 + NH4(+) [RHEA:15817]

Pathway: pyridoxal 5'-phosphate salvage (cofactor metabolism) in Rhodophyticola porphyridii.
